Pathway: Butanoate metabolism - Chryseobacterium camelliae
KEGG pathway ccab00650
Organism: Chryseobacterium camelliae (Prokaryotes > Bacteria > Bacteroidota > Chryseobacterium)
Projected from a reference pathway through KEGG orthologs, so not all of it need apply to this organism.
Class: Metabolism > Carbohydrate metabolism

Ketone body biosynthesis, acetyl-CoA => acetoacetate/3-hydroxybutyrate/acetone (module M00088, partly present):
1) Acetyl-CoA <=> Acetoacetyl-CoA. 2 Acetyl-CoA <=> CoA + Acetoacetyl-CoA (R00238, EC 2.3.1.9). Catalysed by acetyl-CoA C-acetyltransferase: PFY12_02650, PFY12_10480.
2) Acetoacetyl-CoA + Acetyl-CoA => (S)-3-Hydroxy-3-methylglutaryl-CoA. (S)-3-Hydroxy-3-methylglutaryl-CoA + CoA <=> Acetyl-CoA + H2O + Acetoacetyl-CoA (R01978, EC 2.3.3.10). Catalysed by hydroxymethylglutaryl-CoA synthase: PFY12_04710.
3) (S)-3-Hydroxy-3-methylglutaryl-CoA => Acetoacetate + Acetyl-CoA. (S)-3-Hydroxy-3-methylglutaryl-CoA <=> Acetyl-CoA + Acetoacetate (R01360, EC 4.1.3.4). Catalysed by hydroxymethylglutaryl-CoA lyase: PFY12_09870.
4) Acetoacetate <=> (R)-3-Hydroxybutanoate. Reaction R01361. No gene is listed for this step.
5) From the product of step 3: Acetoacetate => Acetone. Reaction R01366. No gene is listed for this step.

Further reactions:
* Succinate semialdehyde => Succinate. Succinate semialdehyde + NAD+ + H2O <=> Succinate + NADH + H+ (R00713, EC 1.2.1.16). Catalysed by succinate-semialdehyde dehydrogenase / glutarate-semialdehyde dehydrogenase: PFY12_07115.
* Succinate semialdehyde => Succinate. Succinate semialdehyde + NADP+ + H2O <=> Succinate + NADPH + H+ (R00714, EC 1.2.1.16, 1.2.1.79). Catalysed by succinate-semialdehyde dehydrogenase / glutarate-semialdehyde dehydrogenase: PFY12_07115.
* Acetoacetate <=> Acetoacetyl-CoA. Succinyl-CoA + Acetoacetate <=> Succinate + Acetoacetyl-CoA (R00410, EC 2.8.3.5). Catalysed by 3-oxoacid CoA-transferase subunit A: PFY12_15435; 3-oxoacid CoA-transferase subunit B: PFY12_15450.
* Succinate <=> Fumarate. Quinone + Succinate <=> Hydroquinone + Fumarate (R02164, EC 1.3.5.1). Catalysed by succinate dehydrogenase flavoprotein subunit: PFY12_07225; succinate dehydrogenase iron-sulfur subunit: PFY12_07220; succinate dehydrogenase cytochrome b subunit: PFY12_07230.
* Crotonoyl-CoA <=> (S)-3-Hydroxybutanoyl-CoA. (S)-3-Hydroxybutanoyl-CoA <=> Crotonoyl-CoA + H2O (R03026, EC 4.2.1.150). Catalysed by short-chain-enoyl-CoA hydratase: PFY12_08245.
* (S)-3-Hydroxybutanoyl-CoA <=> Acetoacetyl-CoA. (S)-3-Hydroxybutanoyl-CoA + NAD+ <=> Acetoacetyl-CoA + NADH + H+ (R01975, EC 1.1.1.35). Catalysed by 3-hydroxyacyl-CoA dehydrogenase: PFY12_01670.
* (S)-3-Hydroxybutanoyl-CoA <=> Acetoacetyl-CoA. (S)-3-Hydroxybutanoyl-CoA + NADP+ <=> Acetoacetyl-CoA + NADPH + H+ (R01976, EC 1.1.1.157). Catalysed by 3-hydroxybutyryl-CoA dehydrogenase: PFY12_03500, PFY12_11825.
